Archaeal ribosomal proteins in Finegoldia magna ATCC 29328

Genome GCF_000010185.1 (Tissierellia); 1 of 33 orthologous groups present.

- RPL14A, Ribosomal protein L14E/L6E/L27E (COG2163): FMG_RS00910 (WP_002836136.1, 94 aa)
Not found in this genome: Rpl7Ae (COG1358), RPP1A (COG2058), RPL13 (COG4352), RPL15A (COG1632), RPL18A (COG1727), RPL19A (COG2147), RPL20A (COG2157), RPL21A (COG2139), RPL24A (COG2075), RPL30E (COG1911), RPL31A (COG2097), Rpl32e (COG1717), RPL34A (COG2174), Rpl35A (COG2451), RPL43A (COG1997), RPL37A (COG2126), RPL39 (COG2167), RPL40A (COG1552), RPL42A (COG1631), RPS3A (COG1890), RPS4A (COG1471), RPS6A (COG2125), RPS8A (COG2007), RPS17A (COG1383), RPS19A (COG2238), RPS24A (COG2004), RPS25 (COG4901), RPS26B (COG4830), RPS27ae (COG1998), RPS27A (COG2051), RPS28A (COG2053), RPS30 (COG4919)
